Pathway: Peptidoglycan biosynthesis - Plantactinospora sp. BB1
KEGG pathway plat00550
Organism: Plantactinospora sp. BB1 (Prokaryotes > Bacteria > Actinomycetota > Plantactinospora)
The steps and any description are KEGG's general ones. This genome's genes are matched to them by orthology.
Class: Metabolism > Glycan biosynthesis and metabolism

Peptidoglycan is a macromolecule made of long aminosugar strands cross-linked by short peptides. It forms the cell wall in bacteria surrounding the cytoplasmic membrane. The glycan strands are typically comprised of repeating N-acetylglucosamine (GlcNAc) and N-acetylmuramic acid (MurNAc) disaccharides. Each MurNAc is linked to a peptide of three to five amino acid residues. Disaccharide subunits are first assembled on the cytoplasmic side of the bacterial membrane on a polyisoprenoid anchor (lipid I and II). Polymerization of disaccharide subunits by transglycosylases and cross-linking of glycan strands by transpeptidases occur on the other side of the membrane. Bacterial cell wall biosynthesis inhibitors form a major class of antibiotics.

Reactions
UDP-N-acetyl-alpha-D-glucosamine => UDP-N-acetyl-3-(1-carboxyvinyl)-D-glucosamine. Phosphoenolpyruvate + UDP-N-acetyl-alpha-D-glucosamine <=> UDP-N-acetyl-3-(1-carboxyvinyl)-D-glucosamine + Orthophosphate (R00660, EC 2.5.1.7). Catalysed by UDP-N-acetylglucosamine 1-carboxyvinyltransferase: murA (C6W10_23045), murA (C6W10_26895).
UDP-N-acetyl-3-(1-carboxyvinyl)-D-glucosamine => UDP-N-acetylmuramate. UDP-N-acetylmuramate + NAD+ <=> UDP-N-acetyl-3-(1-carboxyvinyl)-D-glucosamine + NADH + H+ (R03191, EC 1.3.1.98). Catalysed by UDP-N-acetylmuramate dehydrogenase: C6W10_08535.
UDP-N-acetylmuramate => UDP-N-acetylmuramoyl-L-alanine. ATP + UDP-N-acetylmuramate + L-Alanine <=> ADP + Orthophosphate + UDP-N-acetylmuramoyl-L-alanine (R03193, EC 6.3.2.8). Catalysed by UDP-N-acetylmuramate--alanine ligase: C6W10_26170.
UDP-N-acetylmuramoyl-L-alanyl-gamma-D-glutamyl-L-lysine + D-Alanyl-D-alanine => UDPMurNAc(oyl-L-Ala-D-gamma-Glu-L-Lys-D-Ala-D-Ala). ATP + UDP-N-acetylmuramoyl-L-alanyl-gamma-D-glutamyl-L-lysine + D-Alanyl-D-alanine <=> ADP + Orthophosphate + UDPMurNAc(oyl-L-Ala-D-gamma-Glu-L-Lys-D-Ala-D-Ala) (R04573, EC 6.3.2.10). Catalysed by UDP-N-acetylmuramoyl-tripeptide--D-alanyl-D-alanine ligase: C6W10_26190.
UDPMurNAc(oyl-L-Ala-D-gamma-Glu-L-Lys-D-Ala-D-Ala) + di-trans,poly-cis-Undecaprenyl phosphate => MurAc(oyl-L-Ala-D-gamma-Glu-L-Lys-D-Ala-D-Ala)-diphospho-undecaprenol. UDPMurNAc(oyl-L-Ala-D-gamma-Glu-L-Lys-D-Ala-D-Ala) + di-trans,poly-cis-Undecaprenyl phosphate <=> UMP + MurAc(oyl-L-Ala-D-gamma-Glu-L-Lys-D-Ala-D-Ala)-diphospho-undecaprenol (R05629, EC 2.7.8.13). Catalysed by phospho-N-acetylmuramoyl-pentapeptide-transferase: C6W10_26185.
MurAc(oyl-L-Ala-D-gamma-Glu-L-Lys-D-Ala-D-Ala)-diphospho-undecaprenol => Undecaprenyl-diphospho-N-acetylmuramoyl-(N-acetylglucosamine)-L-alanyl-gamma-D-glutamyl-L-lysyl-D-alanyl-D-alanine. MurAc(oyl-L-Ala-D-gamma-Glu-L-Lys-D-Ala-D-Ala)-diphospho-undecaprenol + UDP-N-acetyl-alpha-D-glucosamine <=> Undecaprenyl-diphospho-N-acetylmuramoyl-(N-acetylglucosamine)-L-alanyl-gamma-D-glutamyl-L-lysyl-D-alanyl-D-alanine + UDP (R05662, EC 2.4.1.227). Catalysed by UDP-N-acetylglucosamine--N-acetylmuramyl-(pentapeptide) pyrophosphoryl-undecaprenol N-acetylglucosamine transferase: murG (C6W10_26175).
Undecaprenyl-diphospho-N-acetylmuramoyl-(N-acetylglucosamine)-L-alanyl-gamma-D-glutamyl-L-lysyl-D-alanyl-D-alanine => Undecaprenyl-diphospho-N-acetylmuramoyl-(N-acetylglucosamine)-L-alanyl-D-isoglutaminyl-L-lysyl-D-alanyl-D-alanine. ATP + Undecaprenyl-diphospho-N-acetylmuramoyl-(N-acetylglucosamine)-L-alanyl-gamma-D-glutamyl-L-lysyl-D-alanyl-D-alanine + Ammonia <=> ADP + Orthophosphate + Undecaprenyl-diphospho-N-acetylmuramoyl-(N-acetylglucosamine)-L-alanyl-D-isoglutaminyl-L-lysyl-D-alanyl-D-alanine (R05030, EC 6.3.5.13). Catalysed by lipid II isoglutaminyl synthase (glutamine-hydrolysing): C6W10_26230; lipid II isoglutaminyl synthase (glutamine-hydrolysing): C6W10_26225.
UDP-N-acetylmuramoyl-L-alanyl-D-glutamate => UDP-N-acetylmuramoyl-L-alanyl-gamma-D-glutamyl-meso-2,6-diaminopimelate. ATP + UDP-N-acetylmuramoyl-L-alanyl-D-glutamate + meso-2,6-Diaminoheptanedioate <=> ADP + Orthophosphate + UDP-N-acetylmuramoyl-L-alanyl-gamma-D-glutamyl-meso-2,6-diaminopimelate (R02788, EC 6.3.2.13). Catalysed by UDP-N-acetylmuramoyl-L-alanyl-D-glutamate--2,6-diaminopimelate ligase: C6W10_26195.
UDP-N-acetylmuramoyl-L-alanyl-gamma-D-glutamyl-meso-2,6-diaminopimelate + D-Alanyl-D-alanine => UDP-N-acetylmuramoyl-L-alanyl-D-glutamyl-6-carboxy-L-lysyl-D-alanyl-D-alanine. ATP + UDP-N-acetylmuramoyl-L-alanyl-gamma-D-glutamyl-meso-2,6-diaminopimelate + D-Alanyl-D-alanine <=> ADP + Orthophosphate + UDP-N-acetylmuramoyl-L-alanyl-D-glutamyl-6-carboxy-L-lysyl-D-alanyl-D-alanine (R04617, EC 6.3.2.10). Catalysed by UDP-N-acetylmuramoyl-tripeptide--D-alanyl-D-alanine ligase: C6W10_26190.
UDP-N-acetylmuramoyl-L-alanyl-D-glutamyl-6-carboxy-L-lysyl-D-alanyl-D-alanine + di-trans,poly-cis-Undecaprenyl phosphate => Undecaprenyl-diphospho-N-acetylmuramoyl-L-alanyl-D-glutamyl-meso-2,6-diaminopimeloyl-D-alanyl-D-alanine. UDP-N-acetylmuramoyl-L-alanyl-D-glutamyl-6-carboxy-L-lysyl-D-alanyl-D-alanine + di-trans,poly-cis-Undecaprenyl phosphate <=> UMP + Undecaprenyl-diphospho-N-acetylmuramoyl-L-alanyl-D-glutamyl-meso-2,6-diaminopimeloyl-D-alanyl-D-alanine (R05630, EC 2.7.8.13). Catalysed by phospho-N-acetylmuramoyl-pentapeptide-transferase: C6W10_26185.
Undecaprenyl-diphospho-N-acetylmuramoyl-L-alanyl-D-glutamyl-meso-2,6-diaminopimeloyl-D-alanyl-D-alanine => Undecaprenyl-diphospho-N-acetylmuramoyl-(N-acetylglucosamine)-L-alanyl-D-glutamyl-meso-2,6-diaminopimeloyl-D-alanyl-D-alanine. Undecaprenyl-diphospho-N-acetylmuramoyl-L-alanyl-D-glutamyl-meso-2,6-diaminopimeloyl-D-alanyl-D-alanine + UDP-N-acetyl-alpha-D-glucosamine <=> Undecaprenyl-diphospho-N-acetylmuramoyl-(N-acetylglucosamine)-L-alanyl-D-glutamyl-meso-2,6-diaminopimeloyl-D-alanyl-D-alanine + UDP (R05032, EC 2.4.1.227). Catalysed by UDP-N-acetylglucosamine--N-acetylmuramyl-(pentapeptide) pyrophosphoryl-undecaprenol N-acetylglucosamine transferase: murG.
UDP-N-acetylmuramoyl-L-alanine => UDP-N-acetyl-alpha-D-muramoyl-L-alanyl-L-glutamate. ATP + UDP-N-acetylmuramoyl-L-alanine + L-Glutamate <=> ADP + Orthophosphate + UDP-N-acetyl-alpha-D-muramoyl-L-alanyl-L-glutamate (R12272, EC 6.3.2.53). Catalysed by UDP-N-acetylmuramoyl-L-alanine---L-glutamate ligase: C6W10_06560.
UDP-N-acetyl-alpha-D-muramoyl-L-alanyl-L-glutamate => UDP-N-acetylmuramoyl-L-alanyl-D-glutamate. ATP + UDP-N-acetyl-alpha-D-muramoyl-L-alanyl-L-glutamate + H2O <=> AMP + Diphosphate + UDP-N-acetylmuramoyl-L-alanyl-D-glutamate (R12271, EC 5.1.1.23). Catalysed by UDP-N-acetyl-alpha-D-muramoyl-L-alanyl-L-glutamate epimerase: C6W10_33120.
UDP-N-acetyl-3-(1-carboxyvinyl)-D-glucosamine => UDP-N-acetylmuramate. UDP-N-acetylmuramate + NADP+ <=> UDP-N-acetyl-3-(1-carboxyvinyl)-D-glucosamine + NADPH + H+ (R03192, EC 1.3.1.98). Catalysed by UDP-N-acetylmuramate dehydrogenase: C6W10_08535.
D-Alanine <=> D-Alanyl-D-alanine. ATP + 2 D-Alanine <=> ADP + Orthophosphate + D-Alanyl-D-alanine (R01150, EC 6.3.2.4). Catalysed by D-alanine-D-alanine ligase: C6W10_13710, C6W10_17020, C6W10_22405, C6W10_30075.
di-trans,poly-cis-Undecaprenyl diphosphate => di-trans,poly-cis-Undecaprenyl phosphate. di-trans,poly-cis-Undecaprenyl diphosphate + H2O <=> di-trans,poly-cis-Undecaprenyl phosphate + Orthophosphate (R05627, EC 3.6.1.27). Catalysed by undecaprenyl-diphosphatase: C6W10_18590.

Other genes on the map
C6W10_26180: cell cycle protein [K03588; EC 2.4.99.28]
C6W10_34315: cell cycle protein [K03588; EC 2.4.99.28]
C6W10_26200: penicillin-binding protein 2 [K03587; EC 3.4.16.4]
C6W10_34310: peptidoglycan glycosyltransferase [K05364]
C6W10_34165: D-alanyl-D-alanine carboxypeptidase [K07258; EC 3.4.16.4]
C6W10_34455: D-alanyl-D-alanine carboxypeptidase [K07258; EC 3.4.16.4]
dacB (C6W10_07150): D-alanyl-D-alanine carboxypeptidase/D-alanyl-D-alanine-endopeptidase [K07259; EC 3.4.16.4, 3.4.21.-]
